Histidine metabolism in Desulfococcus multivorans DSM 2059
Subsystem of EMBL GEMs Desulfococcus multivorans DSM 2059, a genome-scale metabolic model of Desulfococcus multivorans DSM 2059. It holds 13 reactions and 17 genes.
The model file names no subsystems; reactions are grouped by the subsystem or pathway that their identifiers have in BiGG, VMH, KEGG or MetaCyc, so a group may be only a fragment of its pathway.

1. Phosphoribosylpyrophosphate synthetase (PRPPS), EC 2.7.6.1
   ATP + Alpha-D-Ribose 5-phosphate <-> AMP + H+ + 5-Phospho-alpha-D-ribose 1-diphosphate  (cytosol)
   Genes: WP_020878518.1 or WP_078081194.1

2. ATP phosphoribosyltransferase (ATPPRT), EC 2.4.2.17
   ATP + 5-Phospho-alpha-D-ribose 1-diphosphate -> Diphosphate + 1-(5-Phosphoribosyl)-ATP  (cytosol)
   Genes: WP_020877327.1

3. Phosphoribosyl-ATP pyrophosphatase (PRATPP), EC 3.6.1.31
   H2O + 1-(5-Phosphoribosyl)-ATP -> H+ + Diphosphate + 1-(5-Phosphoribosyl)-AMP  (cytosol)
   Genes: WP_020877326.1

4. Phosphoribosyl-AMP cyclohydrolase (PRAMPC), EC 3.5.4.19
   H2O + 1-(5-Phosphoribosyl)-AMP -> 1-(5-Phosphoribosyl)-5-[(5-phosphoribosylamino)methylideneamino]imidazole-4-carboxamide  (cytosol)
   Genes: WP_020877326.1

5. 1-(5-phosphoribosyl)-5-[(5-phosphoribosylamino)methylideneamino)imidazole-4-carboxamide isomerase (PRMICI), EC 5.3.1.16
   1-(5-Phosphoribosyl)-5-[(5-phosphoribosylamino)methylideneamino]imidazole-4-carboxamide <-> 5-[(5-phospho-1-deoxyribulos-1-ylamino)methylideneamino]-1-(5-phosphoribosyl)imidazole-4-carboxamide  (cytosol)
   Genes: WP_020875211.1

6. Imidazole-glycerol-3-phosphate synthase (IG3PS), EC 4.1.3.-
   L-Glutamine + 5-[(5-phospho-1-deoxyribulos-1-ylamino)methylideneamino]-1-(5-phosphoribosyl)imidazole-4-carboxamide -> 5-Amino-1-(5-Phospho-D-ribosyl)imidazole-4-carboxamide + D-erythro-1-(Imidazol-4-yl)glycerol 3-phosphate + L-Glutamate + H+  (cytosol)
   Genes: WP_020875094.1 or WP_020876320.1

7. Imidazoleglycerol-phosphate dehydratase (IGPDH), EC 4.2.1.19
   D-erythro-1-(Imidazol-4-yl)glycerol 3-phosphate -> H2O + 3-(Imidazol-4-yl)-2-oxopropyl phosphate  (cytosol)
   Genes: WP_040413909.1

8. Histidinol-phosphate transaminase (HSTPT), EC 2.6.1.9
   L-Glutamate + 3-(Imidazol-4-yl)-2-oxopropyl phosphate -> 2-Oxoglutarate + L-Histidinol phosphate  (cytosol)
   Genes: WP_020875592.1 or WP_020876643.1

9. Histidinol-phosphatase (HISTP), EC 3.1.3.15
   H2O + L-Histidinol phosphate -> L-Histidinol + Phosphate  (cytosol)
   Genes: WP_020877033.1 or WP_020877486.1 or WP_020877860.1

10. Histidinol dehydrogenase (HISTD), EC 1.1.1.23
   H2O + L-Histidinol + 2 NAD+ -> 3 H+ + L-Histidine + 2 NADH  (cytosol)
   Genes: WP_020875891.1

11. Histidase r (HISDr), EC 4.3.1.3
   L-Histidine -> Ammonium + Urocanate  (cytosol)
   Genes: WP_020878293.1

12. Urocanase (URCN), EC 4.2.1.49
   H2O + Urocanate -> 4-Imidazolone-5-propanoate  (cytosol)
   Genes: WP_020878296.1

13. Imidazolonepropionase (IZPN), EC 3.5.2.7
   H2O + 4-Imidazolone-5-propanoate -> H+ + N-Formimidoyl-L-glutamate  (cytosol)
   Genes: WP_020878294.1